Fatty acid beta-oxidation in Flavobacterium succinicans

Class: Lipid metabolism. Proteins placed by automatic annotation (unreviewed entries).

Member: 3-hydroxyacyl-CoA dehydrogenase (EC 1.1.1.35). Genes: fadN (FLB_13730, A0A199XSI0), SAMN05444143_10385 (A0A1I4UB16)
  a (3S)-3-hydroxyacyl-CoA + NAD(+) = a 3-oxoacyl-CoA + NADH + H(+) [RHEA:22432]
